Galactose metabolism in unclassified Sutterella (metagenomic species pangenome msp_0749)
Subsystem of Gut microbiome atlas model msp_0749, a genome-scale metabolic model of unclassified Sutterella (metagenomic species pangenome msp_0749). It holds 5 reactions.
The model file names no subsystems; reactions are grouped by the subsystem or pathway that their identifiers have in BiGG, VMH, KEGG or MetaCyc, so a group may be only a fragment of its pathway.

1. UDPglucose 4-epimerase, EC 5.1.3.2
   UDP-glucose <-> UDP-galactose  (cytosol)

2. alpha-D-Glucoside glucohydrolase, EC 3.2.1.20, 3.2.1.26, 3.2.1.48
   H2O + Sucrose -> D-Glucose + D-Fructose  (cytosol)

3. D-Galactose:NAD+ 1-oxidoreductase, EC 1.1.1.21
   NADH + H+ + Galactose <-> NAD + Dulcose  (cytosol)

4. D-Galactose:NADP+ 1-oxidoreductase, EC 1.1.1.21
   NADPH + H+ + Galactose <-> NADP + Dulcose  (cytosol)

5. rxn11877, EC 5.3.1.-
   H2O + D-Galactosamine 6-phosphate <-> NH3 + D-Tagatose 6-phosphate  (cytosol)